Fatty acid biosynthesis in Pseudoxanthomonas broegbernensis

Class: Lipid metabolism. Proteins placed by automatic annotation (unreviewed entries).

Member: enoyl-[acyl-carrier-protein] reductase (NADH) (EC 1.3.1.9); trans-2-enoyl-CoA reductase (NAD(+)) (EC 1.3.1.44). Genes: fabV (B1992_07515, A0A7V8GN25)
  a 2,3-saturated acyl-[ACP] + NAD(+) = a (2E)-enoyl-[ACP] + NADH + H(+) [RHEA:10240]
  a 2,3-saturated acyl-CoA + NAD(+) = a (2E)-enoyl-CoA + NADH + H(+) [RHEA:18177]
Member: beta-ketoacyl-[acyl-carrier-protein] synthase III (EC 2.3.1.180). Genes: fabH (B1992_02280, A0A7V8GPS7)
  malonyl-[ACP] + acetyl-CoA + H(+) = 3-oxobutanoyl-[ACP] + CO2 + CoA [RHEA:12080]
Member: 3-hydroxyacyl-[acyl-carrier-protein] dehydratase (EC 4.2.1.59); trans-2-decenoyl-[acyl-carrier-protein] isomerase (EC 5.3.3.14). Genes: fabA (B1992_07015, A0A7V8GMX2)
  a (3R)-hydroxyacyl-[ACP] = a (2E)-enoyl-[ACP] + H2O [RHEA:13097]
  (3R)-hydroxydecanoyl-[ACP] = (2E)-decenoyl-[ACP] + H2O [RHEA:41860]
  (2E)-decenoyl-[ACP] = (3Z)-decenoyl-[ACP] [RHEA:23568]
Member: 3-oxoacyl-[acyl-carrier-protein] reductase (EC 1.1.1.100). Genes: fabG (B1992_02295, A0A7V8GP33)
  a (3R)-hydroxyacyl-[ACP] + NADP(+) = a 3-oxoacyl-[ACP] + NADPH + H(+) [RHEA:17397]
Member: beta-ketoacyl-[acyl-carrier-protein] synthase I (EC 2.3.1.41). Genes: B1992_07020 (A0A7V8GMS5)
  a fatty acyl-[ACP] + malonyl-[ACP] + H(+) = a 3-oxoacyl-[ACP] + holo-[ACP] + CO2 [RHEA:22836]
  (3Z)-decenoyl-[ACP] + malonyl-[ACP] + H(+) = 3-oxo-(5Z)-dodecenoyl-[ACP] + holo-[ACP] + CO2 [RHEA:54940]
Member: beta-ketoacyl-[acyl-carrier-protein] synthase I (EC 2.3.1.41); beta-ketoacyl-[acyl-carrier-protein] synthase II (EC 2.3.1.179). Genes: fabF (B1992_02305, A0A7V8GP29)
  a fatty acyl-[ACP] + malonyl-[ACP] + H(+) = a 3-oxoacyl-[ACP] + holo-[ACP] + CO2 [RHEA:22836]
  (9Z)-hexadecenoyl-[ACP] + malonyl-[ACP] + H(+) = 3-oxo-(11Z)-octadecenoyl-[ACP] + holo-[ACP] + CO2 [RHEA:55040]
Other members. Genes: accB (B1992_04305, A0A7V8GNR7), acpP (B1992_02300, A0A7V8GP84), B1992_11040 (A0A7V8K6N4)
